Pyridoxine 5'-phosphate biosynthesis in Marisediminitalea aggregata

Class: Cofactor biosynthesis. Proteins placed by automatic annotation (unreviewed entries).

Sub-pathway: pyridoxine 5'-phosphate from D-erythrose 4-phosphate
Step 1 of 5: erythrose-4-phosphate dehydrogenase (EC 1.2.1.72). Genes: epd (SAMN05216361_1487, A0A1M5HIG5)
  D-erythrose 4-phosphate + NAD(+) + H2O = 4-phospho-D-erythronate + NADH + 2 H(+) [RHEA:12056]
Step 2 of 5: 4-phosphoerythronate dehydrogenase (EC 1.1.1.290). Genes: pdxB (SAMN05216361_2163, A0A1M5JML0)
  4-phospho-D-erythronate + NAD(+) = (R)-3-hydroxy-2-oxo-4-phosphooxybutanoate + NADH + H(+) [RHEA:18829]
Step 3 of 5: phosphoserine transaminase (EC 2.6.1.52). Genes: serC (SAMN05216361_3656, A0A1M5PXY4)
  4-(phosphooxy)-L-threonine + 2-oxoglutarate = (R)-3-hydroxy-2-oxo-4-phosphooxybutanoate + L-glutamate [RHEA:16573]
  O-phospho-L-serine + 2-oxoglutarate = 3-phosphooxypyruvate + L-glutamate [RHEA:14329]
Step 4 of 5: 4-hydroxythreonine-4-phosphate dehydrogenase (EC 1.1.1.262). Genes: pdxA (SAMN05216361_1576, A0A1M5HQL4)
  4-(phosphooxy)-L-threonine + NAD(+) = 3-amino-2-oxopropyl phosphate + CO2 + NADH [RHEA:32275]
Step 5 of 5: pyridoxine 5'-phosphate synthase (EC 2.6.99.2). Genes: pdxJ (SAMN05216361_1567, A0A1M5HPY9)
  3-amino-2-oxopropyl phosphate + 1-deoxy-D-xylulose 5-phosphate = pyridoxine 5'-phosphate + phosphate + 2 H2O + H(+) [RHEA:15265]
